Organism: Oryza alta
Source: MapMan bin assignment (PLAZA 5.0)

Genes assigned to this bin (10):
GWHGAZTO085939, GWHGAZTO054948, GWHGAZTO023275, GWHGAZTO073077, GWHGAZTO037080, GWHGAZTO001709, GWHGAZTO002514, GWHGAZTO021469, GWHGAZTO048809, GWHGAZTO095414

MapMan bin: Protein modification > phosphorylation > protein serine/threonine phosphatase superfamily > PPP Fe-Zn-dependent phosphatase families > PP1-class phosphatase
Identifier: 18.4.25.1.1
Parent bin: Protein modification > phosphorylation > protein serine/threonine phosphatase superfamily > PPP Fe-Zn-dependent phosphatase families
